Path2Models BMID000000140622: Thiamine metabolism
Organism: Babesia bovis T2Bo
3 reactions and 3 genes.
The model assigns no subsystems; reactions are grouped by the KEGG pathway of their KEGG reaction, so a group may be only a fragment of its pathway. Arrows are two-way because the pipeline did not curate directions.

1. L-cysteine:[ThiI] sulfurtransferase (MNXR48815_i), EC 2.8.1.7
   L-cysteine zwitterion + [Enzyme]-cysteine <=> L-alanine zwitterion + [Enzyme]-S-sulfanylcysteine  (intracellular)
   Genes: BBOV_I002660
   KEGG R07460

2. ATP:4-methyl-5-(2-hydroxyethyl)-thiazole 2-phosphotransferase (MNXR2946_i), EC 2.7.1.50
   H(+) + ADP + 4-methyl-5-(2-phosphonatooxyethyl)thiazole(2-) <=> ATP + 5-(2-hydroxyethyl)-4-methylthiazole  (intracellular)
   Genes: BBOV_IV011860
   KEGG R04448

3. 1-Deoxy-D-xylulose-5-phosphate pyruvate-lyase (carboxylating) (MNXR1819_i), EC 2.2.1.7
   H(+) + pyruvate + D-glyceraldehyde 3-phosphate <=> CO(2) + 1-deoxy-D-xylulose 5-phosphate(2-)  (intracellular)
   Genes: BBOV_III002600
   KEGG R05636